A KEGG organism pathway
Organism: Streptomyces dengpaensis (Prokaryotes > Bacteria > Actinomycetota > Streptomyces)
Genes are placed on KEGG's reference pathway by orthology. The organism may not use every step.

## Interactions and regulation (reference wiring, genes placed by orthology)
Key: -> activation, -| inhibition, => induced expression, =| repressed expression, --- binding, -+- dissociation, ..> indirect effect, -/- lost interaction, ... state change.
C4B68_11795 [iscS]/C4B68_29400 [iscS] -> C4B68_09990 [TST]/C4B68_21780 [TST]
C4B68_21765 [moaD]/C4B68_22220 [moaD]/C4B68_25125 [moaD] --- C4B68_13690 [moeZR]
C4B68_21765 [moaD]/C4B68_22220 [moaD]/C4B68_25125 [moaD] -> C4B68_13560 [MOCS2B]
C4B68_11795 [iscS]/C4B68_29400 [iscS] -> C4B68_13690 [moeZR]

## Genes
C4B68_11795: cysteine desulfurase [K04487; EC 2.8.1.7]
C4B68_29400: aminotransferase class V-fold PLP-dependent enzyme [K04487; EC 2.8.1.7]
C4B68_09990: sulfurtransferase [K01011; EC 2.8.1.1, 2.8.1.2]
C4B68_21780: sulfurtransferase [K01011; EC 2.8.1.1, 2.8.1.2]
C4B68_11780: tRNA 2-thiouridine(34) synthase MnmA [K00566; EC 2.8.1.13]
C4B68_13560: molybdopterin biosynthesis protein MoeE [K03635; EC 2.8.1.12]
C4B68_02640: GTP 3',8-cyclase MoaA [K03639; EC 4.1.99.22]
C4B68_31295: GTP 3',8-cyclase MoaA [K03639; EC 4.1.99.22]
C4B68_21765: molybdopterin synthase sulfur carrier subunit [K03636]
C4B68_22220: MoaD/ThiS family protein [K03636]
C4B68_25125: MoaD/ThiS family protein [K03636]
C4B68_13690: adenylyltransferase/sulfurtransferase MoeZ [K21147; EC 2.7.7.80, 2.7.7.-, 2.8.1.11, 2.8.1.-]
moaC (C4B68_23235): cyclic pyranopterin monophosphate synthase MoaC [K03637; EC 4.6.1.17]
thiS (C4B68_29615): thiamine biosynthesis protein ThiS [K03154]
cysM (C4B68_25130): cysteine synthase B [K21148; EC 2.5.1.113]
C4B68_25115: peptidase [K21140; EC 3.13.1.6]

The pathway described above: Sulfur relay system - Streptomyces dengpaensis
KEGG pathway sdx04122
Class: Genetic Information Processing > Folding, sorting and degradation
